Path2Models BMID000000141336: Carbon fixation pathways in prokaryotes
Organism: Ricinus communis
22 reactions and 78 genes.
The model assigns no subsystems; reactions are grouped by the KEGG pathway of their KEGG reaction, so a group may be only a fragment of its pathway. Arrows are two-way because the pipeline did not curate directions.

1. Succinate:CoA ligase (ADP-forming), EC 6.2.1.4, 6.2.1.5
   ADP + phosphate + succinyl-CoA(5-) ⇌ CoA + succinate(2-) + ATP  (intracellular)
   Genes: LOC8279687 or LOC8264500 or LOC8264501

2. Succinate:(acceptor) oxidoreductase, EC 1.3.5.1, 1.3.99.1
   H(+) + succinate(2-) + FAD ⇌ H(+) + FADH2 + fumarate(2-)  (intracellular)
   Genes: LOC8261837 or LOC8260328 or LOC8283123

3. (S)-malate hydro-lyase (fumarate-forming), EC 4.2.1.2
   H2O + fumarate(2-) ⇌ (S)-malate  (intracellular)
   Genes: LOC8265466

4. (S)-malate:NAD+ oxidoreductase, EC 1.1.1.299, 1.1.1.37, 1.1.1.38
   H(+) + NADH(2-) + oxaloacetate ⇌ NAD(+) + (S)-malate  (intracellular)
   Genes: LOC8275944 or RCOM_0400230 or LOC8280438 or LOC8259206 or LOC8258689 or LOC8263423 or LOC8287513 or LOC8265829

5. (S)-3-Hydroxybutanoyl-CoA:NAD+ oxidoreductase, EC 1.1.1.157, 1.1.1.211, 1.1.1.35
   H(+) + NADH(2-) + acetoacetyl-CoA(4-) ⇌ (S)-3-hydroxybutanoyl-CoA(4-) + NAD(+)  (intracellular)
   Genes: LOC8268345 or LOC8277278

6. (S)-3-Hydroxybutanoyl-CoA hydro-lyase, EC 4.2.1.-, 4.2.1.116, 4.2.1.17, 4.2.1.55
   H2O + crotonoyl-CoA(4-) ⇌ (S)-3-hydroxybutanoyl-CoA(4-)  (intracellular)
   Genes: LOC8268345

7. 5-methyltetrahydrofolate:NAD+ oxidoreductase, EC 1.5.1.20
   H(+) + NADH(2-) + (6R)-5,10-methylenetetrahydrofolate ⇌ 5-methyltetrahydrofolate(2-) + NAD(+)  (intracellular)
   Genes: LOC8285117

8. isocitrate hydro-lyase (cis-aconitate-forming), EC 4.2.1.3
   H2O + cis-aconitate(3-) ⇌ isocitrate(3-)  (intracellular)
   Genes: LOC8279846 or LOC8274835 or LOC8267700

9. Isocitrate:NADP+ oxidoreductase (decarboxylating), EC 1.1.1.42
   CO(2) + 2-oxoglutarate + NADPH ⇌ NADP(+) + isocitrate(3-)  (intracellular)
   Genes: LOC8258744 or LOC8270229 or LOC8289823 or LOC8267178 or LOC8284513

10. 3-oxopropanoate:NADP+ oxidoreductase (CoA-malonylating), EC 1.2.1.-, 1.2.1.18, 1.2.1.75
   H(+) + malonyl-CoA(5-) + NADPH ⇌ CoA + 3-oxopropanoate + NADP(+)  (intracellular)
   Genes: LOC8279211 or LOC8279212

11. citrate hydro-lyase (cis-aconitate-forming), EC 4.2.1.3, 4.2.1.4
   H2O + cis-aconitate(3-) ⇌ citrate  (intracellular)
   Genes: LOC8279846 or LOC8274835 or LOC8267700

12. acetyl-CoA:oxaloacetate C-acetyltransferase [(pro-S)-carboxymethyl-forming, ADP-phosphorylating], EC 2.3.3.8, 4.1.3.6
   CoA + citrate + ATP ⇌ acetyl-CoA(4-) + oxaloacetate + ADP + phosphate  (intracellular)
   Genes: LOC8276478 or LOC8258819 or LOC8274949 or LOC8268683 or LOC8289310

13. Acetate:CoA ligase (AMP-forming), EC 6.2.1.1
   diphosphate(3-) + AMP + acetyl-CoA(4-) ⇌ CoA + acetate + ATP  (intracellular)
   Genes: LOC8273050

14. Acetyl-CoA:acetyl-CoA C-acetyltransferase, EC 2.3.1.16, 2.3.1.9
   CoA + acetoacetyl-CoA(4-) ⇌ 2 acetyl-CoA(4-)  (intracellular)
   Genes: LOC8289695 or LOC8280756 or RCOM_1926900

15. Acetyl-CoA:carbon-dioxide ligase (ADP-forming), EC 6.4.1.2
   H(+) + malonyl-CoA(5-) + ADP + phosphate ⇌ acetyl-CoA(4-) + ATP + bicarbonate  (intracellular)
   Genes: LOC8273441 or RCOM_0354800 or LOC8285053 or LOC8263032 or LOC8274267 or LOC8261849 or LOC8284571 or accD

16. pyruvate:ferredoxin 2-oxidoreductase (CoA-acetylating), EC 1.2.7.-, 1.2.7.1
   H(+) + CO(2) + reduced ferredoxin + acetyl-CoA(4-) ⇌ CoA + oxidized ferredoxin + pyruvate  (intracellular)
   Genes: LOC8264092 or LOC8284695 or LOC8262738 or LOC8270364 or LOC8258791 or LOC8261311 or LOC8279006 or LOC8265173 or LOC8275015

17. 2-oxoglutarate:ferredoxin oxidoreductase (decarboxylating), EC 1.2.7.3
   2 H(+) + CO(2) + 2 reduced ferredoxin + succinyl-CoA(5-) ⇌ CoA + 2 oxidized ferredoxin + 2-oxoglutarate  (intracellular)
   Genes: LOC8265989 or LOC8258791 or LOC8261311 or LOC8266247

18. ATP:pyruvate,phosphate phosphotransferase, EC 2.7.9.1
   pyruvate + ATP + phosphate ⇌ H(+) + diphosphate(3-) + AMP + phosphoenolpyruvate  (intracellular)
   Genes: LOC8261516

19. phosphate:oxaloacetate carboxy-lyase (adding phosphate;phosphoenolpyruvate-forming), EC 4.1.1.31
   H(+) + oxaloacetate + phosphate ⇌ CO(2) + H2O + phosphoenolpyruvate  (intracellular)
   Genes: RCOM_0537070 or LOC8287235 or LOC8269491 or LOC8285021 or LOC8288715 or LOC8288718 or LOC8288066

20. ATP:pyruvate,water phosphotransferase, EC 2.7.9.2
   H2O + pyruvate + ATP ⇌ 2 H(+) + AMP + phosphoenolpyruvate + phosphate  (intracellular)
   Genes: LOC8260411 or LOC8282154 or LOC8274900 or RCOM_0865230 or LOC8280200 or LOC8276535 or LOC8268911 or LOC8268912 or LOC8260756 or LOC8274371 or LOC8277060

21. Formate:tetrahydrofolate ligase (ADP-forming), EC 3.5.4.9, 6.3.4.3
   ATP + formate + (6S)-5,6,7,8-tetrahydrofolate ⇌ 10-formyltetrahydrofolate(2-) + ADP + phosphate  (intracellular)
   Genes: LOC8285804 or LOC8277562 or LOC8267070

22. 3-Hydroxypropionyl-CoA hydro-lyase, EC 4.2.1.116, 4.2.1.17
   H2O + acryloyl-CoA(4-) ⇌ 3-hydroxypropanoyl-CoA(4-)  (intracellular)
   Genes: LOC8268345